MapMan bin: Chromatin organisation > nucleosome remodeling > CHD chromatin remodeling activities > CHD3-type chromatin remodeling factor (PKL/PKR)
Species: Secale cereale
Database: MapMan bin assignment (PLAZA 5.0)
Identifier: 12.4.7.2
Parent bin: Chromatin organisation > nucleosome remodeling > CHD chromatin remodeling activities

Genes assigned to this bin (2):
- GWHGASIY021258
- GWHGASIY008051
